A KEGG organism pathway
Organism: Citrobacter portucalensis (Prokaryotes > Bacteria > Enterobacteria > Citrobacter)
Derived from the reference map by orthology, which does not show that the pathway is active here.

## Reactions
3-[(3aS,4S,5R,7aS)-5-Hydroxy-7a-methyl-1-oxooctahydro-1H-inden-4-yl]-3-oxopropanoyl-CoA => Acetyl-CoA + (3aS,4S,5R,7aS)-5-Hydroxy-7a-methyl-1-oxooctahydro-1H-indene-4-carboxyl-CoA. 3-[(3aS,4S,5R,7aS)-5-Hydroxy-7a-methyl-1-oxooctahydro-1H-inden-4-yl]-3-oxopropanoyl-CoA + CoA <=> (3aS,4S,5R,7aS)-5-Hydroxy-7a-methyl-1-oxooctahydro-1H-indene-4-carboxyl-CoA + Acetyl-CoA (R13479, EC 2.3.1.16). Catalysed by acetyl-CoA acyltransferase: fadA (FOB25_10785), fadI (FOB25_18620).
9-Carboxy-6-methyl-3,7-dioxononanoyl-CoA => Acetyl-CoA + 7-Carboxy-4-methyl-5-oxoheptanoyl-CoA. 9-Carboxy-6-methyl-3,7-dioxononanoyl-CoA + CoA <=> 7-Carboxy-4-methyl-5-oxoheptanoyl-CoA + Acetyl-CoA (R13483, EC 2.3.1.16). Catalysed by acetyl-CoA acyltransferase: fadA, fadI.
3,24-Dioxocholest-4-en-26-oyl-CoA => Propanoyl-CoA + 3-Oxochol-4-en-24-oyl-CoA. 3,24-Dioxocholest-4-en-26-oyl-CoA + CoA <=> 3-Oxochol-4-en-24-oyl-CoA + Propanoyl-CoA (R13467, EC 2.3.1.16). Catalysed by acetyl-CoA acyltransferase: fadA, fadI.
3,22-Dioxochol-4-en-24-oyl-CoA => Acetyl-CoA + 3-Oxopregnene-20-carboxyl-CoA. 3,22-Dioxochol-4-en-24-oyl-CoA + CoA <=> 3-Oxopregnene-20-carboxyl-CoA + Acetyl-CoA (R13471, EC 2.3.1.16). Catalysed by acetyl-CoA acyltransferase: fadA, fadI.

Name of this pathway: Steroid degradation - Citrobacter portucalensis
KEGG pathway cpot00984
Class: Metabolism > Xenobiotics biodegradation and metabolism
